A KEGG organism pathway
Organism: Pseudomonas siliginis (Prokaryotes > Bacteria > other Gammaproteobacteria > Pseudomonas)
The steps and any description are KEGG's general ones. This genome's genes are matched to them by orthology.
Only part of this genome's gene assignments is listed here.

Reactions:
* O-Phospho-L-serine => N-[(2S)-2-Amino-2-carboxyethyl]-L-glutamate. O-Phospho-L-serine + L-Glutamate <=> N-[(2S)-2-Amino-2-carboxyethyl]-L-glutamate + Orthophosphate (R11705, EC 2.5.1.140). Catalysed by N-(2-amino-2-carboxyethyl)-L-glutamate synthase: sbnA (NF676_02270).

Name of this pathway: Biosynthesis of various siderophores - Pseudomonas siliginis
KEGG pathway psii00975
Class: Metabolism > Biosynthesis of other secondary metabolites
